UDP-N-acetyl-alpha-D-glucosamine biosynthesis in Malaciobacter molluscorum LMG 25693

Class: Nucleotide-sugar biosynthesis. Proteins placed by automatic annotation (unreviewed entries).

Sub-pathway: UDP-N-acetyl-alpha-D-glucosamine from N-acetyl-alpha-D-glucosamine 1-phosphate
Step 1 of 1: UDP-N-acetylglucosamine diphosphorylase (EC 2.7.7.23); glucosamine-1-phosphate N-acetyltransferase (EC 2.3.1.157). Genes: glmU (CPU12_12830, A0A2G1DEW1)
  N-acetyl-alpha-D-glucosamine 1-phosphate + UTP + H(+) = UDP-N-acetyl-alpha-D-glucosamine + diphosphate [RHEA:13509]
  alpha-D-glucosamine 1-phosphate + acetyl-CoA = N-acetyl-alpha-D-glucosamine 1-phosphate + CoA + H(+) [RHEA:13725]
